A KEGG organism pathway
Organism: Pseudemcibacter aquimaris (Prokaryotes > Bacteria > Alphaproteobacteria > Pseudemcibacter)
Derived from the reference map by orthology, which does not show that the pathway is active here.

Reaction sequence 1:
Step 1: D-Fructose 6-phosphate => D-Glucosamine 6-phosphate. L-Glutamine + D-Fructose 6-phosphate <=> L-Glutamate + D-Glucosamine 6-phosphate (R00768, EC 2.6.1.16). Catalysed by glutamine---fructose-6-phosphate transaminase (isomerizing): glmS (KW060_07490), KW060_10035.
Step 2: D-Glucosamine 6-phosphate <=> alpha-D-Glucosamine 1-phosphate. alpha-D-Glucosamine 1-phosphate <=> D-Glucosamine 6-phosphate (R02060, EC 5.4.2.10). Catalysed by phosphoglucosamine mutase: glmM (KW060_01485).
Step 3: alpha-D-Glucosamine 1-phosphate => N-Acetyl-alpha-D-glucosamine 1-phosphate. Acetyl-CoA + alpha-D-Glucosamine 1-phosphate <=> CoA + N-Acetyl-alpha-D-glucosamine 1-phosphate (R05332, EC 2.3.1.157). Catalysed by bifunctional UDP-N-acetylglucosamine pyrophosphorylase / glucosamine-1-phosphate N-acetyltransferase: glmU (KW060_07485).
Step 4: N-Acetyl-alpha-D-glucosamine 1-phosphate => UDP-N-acetyl-alpha-D-glucosamine. UTP + N-Acetyl-alpha-D-glucosamine 1-phosphate <=> Diphosphate + UDP-N-acetyl-alpha-D-glucosamine (R00416, EC 2.7.7.23). Catalysed by bifunctional UDP-N-acetylglucosamine pyrophosphorylase / glucosamine-1-phosphate N-acetyltransferase: glmU.
Step 5: UDP-N-acetyl-alpha-D-glucosamine => UDP-N-acetyl-3-(1-carboxyvinyl)-D-glucosamine. Phosphoenolpyruvate + UDP-N-acetyl-alpha-D-glucosamine <=> UDP-N-acetyl-3-(1-carboxyvinyl)-D-glucosamine + Orthophosphate (R00660, EC 2.5.1.7). Catalysed by UDP-N-acetylglucosamine 1-carboxyvinyltransferase: murA (KW060_12160).
Step 6: UDP-N-acetyl-3-(1-carboxyvinyl)-D-glucosamine => UDP-N-acetylmuramate. UDP-N-acetylmuramate + NAD+ <=> UDP-N-acetyl-3-(1-carboxyvinyl)-D-glucosamine + NADH + H+ (R03191, EC 1.3.1.98). Catalysed by UDP-N-acetylmuramate dehydrogenase: murB (KW060_13155). Alternatively: UDP-N-acetylmuramate + NADP+ <=> UDP-N-acetyl-3-(1-carboxyvinyl)-D-glucosamine + NADPH + H+ (R03192, EC 1.3.1.98). Catalysed by UDP-N-acetylmuramate dehydrogenase: murB.

Reaction sequence 2 (genes listed for only part of it):
Step 1: 1,6-Anhydro-N-acetyl-beta-muramate => N-Acetylmuramic acid 6-phosphate. ATP + 1,6-Anhydro-N-acetyl-beta-muramate + H2O <=> ADP + N-Acetylmuramic acid 6-phosphate (R12755, EC 2.7.1.170). Catalysed by anhydro-N-acetylmuramic acid kinase: KW060_05635.
Step 2: N-Acetylmuramic acid 6-phosphate => N-Acetylmuramate. Reaction R11785. No gene is listed for this step.
Step 3: N-Acetylmuramate => N-Acetylmuramic acid alpha-1-phosphate. N-Acetylmuramate + ATP <=> N-Acetylmuramic acid alpha-1-phosphate + ADP (R11024, EC 2.7.1.221). Catalysed by N-acetylmuramate 1-kinase: KW060_10350.
Step 4: N-Acetylmuramic acid alpha-1-phosphate => UDP-N-acetylmuramate. Reaction R11025. No gene is listed for this step.

Further reactions:
alpha-D-Glucose => alpha-D-Glucose 6-phosphate. ATP + alpha-D-Glucose <=> ADP + alpha-D-Glucose 6-phosphate (R01786, EC 2.7.1.2). Catalysed by glucokinase: glk (KW060_10825), KW060_12380.
D-Mannose 6-phosphate <=> D-Mannose 1-phosphate (R01818, EC 5.4.2.8). Catalysed by phosphomannomutase: KW060_03365.
UDP-N-acetyl-alpha-D-glucosamine <=> UDP-N-acetyl-D-galactosamine (R00418, EC 5.1.3.7). Catalysed by UDP-N-acetylglucosamine/UDP-N-acetyl-alpha-D-glucosaminouronate 4-epimerase: tviC (KW060_14915).
N-Acetyl-D-glucosamine => N-Acetyl-alpha-D-glucosamine 1-phosphate. N-Acetyl-D-glucosamine + ATP <=> N-Acetyl-alpha-D-glucosamine 1-phosphate + ADP (R08968, EC 2.7.1.162, 2.7.1.-). Catalysed by N-acetylmuramate 1-kinase: KW060_10350.
Chitobiose => N-Acetyl-D-glucosamine. Chitobiose + H2O <=> 2 N-Acetyl-D-glucosamine (R00022, EC 3.2.1.52). Catalysed by beta-N-acetylhexosaminidase: nagZ (KW060_03640).
D-Mannose => D-Mannose 6-phosphate. Protein N(pi)-phospho-L-histidine + D-Mannose <=> Protein histidine + D-Mannose 6-phosphate (R02630, EC 2.7.1.191). Catalysed by mannose PTS system EIIA component: KW060_10380.

Other genes on the map:
KW060_14930: Gfo/Idh/MocA family oxidoreductase [K13016; EC 1.1.1.335]
KW060_14935: acetyltransferase [K13018; EC 2.3.1.201]
wecB (KW060_14990): UDP-N-acetylglucosamine 2-epimerase (non-hydrolyzing) [K13019; EC 5.1.3.23]
tviB (KW060_14910): Vi polysaccharide biosynthesis UDP-N-acetylglucosamine C-6 dehydrogenase TviB [K02474; EC 1.1.1.136, 1.1.1.-]
KW060_14955: DegT/DnrJ/EryC1/StrS family aminotransferase [K13010; EC 2.6.1.102]

Name of this pathway: Amino sugar and nucleotide sugar metabolism - Pseudemcibacter aquimaris
KEGG pathway paqi00520
Class: Metabolism > Glycan biosynthesis and metabolism

Modules complete in this genome:
UDP-GlcNAc biosynthesis, prokaryotes, Fru-6P => UDP-GlcNAc (M00909)
UDP-MurNAc biosynthesis, Fru-6P => UDP-MurNAc (M00995)
